Organism: Citrus clementina
Source: MapMan bin assignment (PLAZA 5.0)

Precursor Z (2):
LOC18045097, LOC18047545

Molybdopterin (3):
- LOC18051119 (molybdopterin synthase catalytic subunit)
- LOC18054340 (adenylyltransferase and sulfurtransferase MOCS3)
- LOC18045955 (molybdopterin synthase sulfur carrier subunit)

Ion insertion (1):
LOC18050731

Modification (1):
LOC18033242

MapMan bin: Coenzyme metabolism > molybdenum cofactor biosynthesis
Identifier: 7.1
Parent bin: Coenzyme metabolism
Child terms with annotated genes: Coenzyme metabolism > molybdenum cofactor biosynthesis > precursor Z biosynthesis (2); Coenzyme metabolism > molybdenum cofactor biosynthesis > molybdopterin biosynthesis (3); Coenzyme metabolism > molybdenum cofactor biosynthesis > molybdenum ion insertion (1); Coenzyme metabolism > molybdenum cofactor biosynthesis > modification (1)
